Glutathione metabolism - Paenibacillus lycopersici
KEGG pathway plyc00480
Organism: Paenibacillus lycopersici (Prokaryotes > Bacteria > Bacilli > Paenibacillus)
The steps and any description are KEGG's general ones. This genome's genes are matched to them by orthology.
Class: Metabolism > Metabolism of other amino acids

## Reactions
  5-Oxoproline => L-Glutamate. ATP + 5-Oxoproline + 2 H2O <=> ADP + Orthophosphate + L-Glutamate (R00251, EC 3.5.2.9). Catalysed by 5-oxoprolinase (ATP-hydrolysing) subunit A: GXP70_23665; 5-oxoprolinase (ATP-hydrolysing) subunit B: pxpB (GXP70_23675).
  Glutathione => Glutathione disulfide. Hydrogen peroxide + 2 Glutathione <=> Glutathione disulfide + 2 H2O (R00274, EC 1.11.1.9). Catalysed by glutathione peroxidase: GXP70_03700, GXP70_17575, GXP70_27095.
  Glutathione => Cys-Gly + L-Glutamate. Glutathione + H2O <=> Cys-Gly + L-Glutamate (R00494, EC 3.4.19.13). Catalysed by gamma-glutamyltranspeptidase / glutathione hydrolase: GXP70_05320.
  Cys-Gly => Glycine + L-Cysteine. Cys-Gly + H2O <=> L-Cysteine + Glycine (R00899, EC 3.4.11.1, 3.4.13.-). Catalysed by leucyl aminopeptidase: GXP70_23820; dipeptidase D: GXP70_26550.
  Glutathione + L-Amino acid => (5-L-Glutamyl)-L-amino acid + Cys-Gly. Glutathione + L-Amino acid <=> Cys-Gly + (5-L-Glutamyl)-L-amino acid (R01262, EC 2.3.2.2). Catalysed by gamma-glutamyltranspeptidase / glutathione hydrolase: GXP70_05320.
  RX + Glutathione => R-S-Glutathione. RX + Glutathione <=> Halide + R-S-Glutathione (R03522, EC 2.5.1.18). Catalysed by glutathione S-transferase: GXP70_06900.
  R-S-Glutathione => R-S-Cysteinylglycine + L-Glutamate. R-S-Glutathione + H2O <=> R-S-Cysteinylglycine + L-Glutamate (R03916, EC 2.3.2.2). Catalysed by gamma-glutamyltranspeptidase / glutathione hydrolase: GXP70_05320.
  R-S-Cysteinylglycine => S-Substituted L-cysteine + Glycine. R-S-Cysteinylglycine + H2O <=> S-Substituted L-cysteine + Glycine (R04951, EC 3.4.11.1, 3.4.13.-). Catalysed by leucyl aminopeptidase: GXP70_23820; dipeptidase D: GXP70_26550.
  NADP+ => NADPH. Isocitrate + NADP+ <=> 2-Oxoglutarate + CO2 + NADPH + H+ (R00267, EC 1.1.1.42). Catalysed by isocitrate dehydrogenase: icd (GXP70_09385).
  NADP+ => NADPH. 6-Phospho-D-gluconate + NADP+ <=> D-Ribulose 5-phosphate + CO2 + NADPH + H+ (R01528, EC 1.1.1.44). Catalysed by 6-phosphogluconate dehydrogenase: gndA (GXP70_19130), gndA (GXP70_21055).
  NADP+ => NADPH. beta-D-Glucose 6-phosphate + NADP+ <=> D-Glucono-1,5-lactone 6-phosphate + NADPH + H+ (R02736, EC 1.1.1.363, 1.1.1.49). Catalysed by glucose-6-phosphate 1-dehydrogenase: GXP70_21070, GXP70_24780.
  Putrescine => Spermidine. S-Adenosylmethioninamine + Putrescine <=> 5'-Methylthioadenosine + Spermidine (R01920, EC 2.5.1.16). Catalysed by spermidine synthase: speE (GXP70_01970), GXP70_14340.
  Cadaverine => Aminopropylcadaverine. S-Adenosylmethioninamine + Cadaverine <=> 5'-Methylthioadenosine + Aminopropylcadaverine (R08359, EC 2.5.1.16). Catalysed by spermidine synthase: speE, GXP70_14340.
